RNA biosynthesis > DNA-dependent RNA polymerase complexes > RNA polymerase I/II/III/IV/V shared components > subunit NRP-ABCDE6
Manihot esculenta, MapMan bin assignment (MapMan store resource 540)

Identifier: 15.1.6.1
Parent bin: RNA biosynthesis > DNA-dependent RNA polymerase complexes > RNA polymerase I/II/III/IV/V shared components

Genes assigned to this bin (2):
- LOC110616605 (DNA-directed RNA polymerases II, IV and V subunit 6A)
- LOC110630925 (DNA-directed RNA polymerases II, IV and V subunit 6A)
